One subsystem of EMBL GEMs Sphingopyxis flava R11H, a genome-scale metabolic model of Sphingopyxis flava R11H: 24 reactions and 3 genes.
The model file names no subsystems; reactions are grouped by the subsystem or pathway that their identifiers have in BiGG, VMH, KEGG or MetaCyc, so a group may be only a fragment of its pathway.

- (R)-3-Hydroxydecanoyl-[acyl-carrier protein] + CoA ⇌ Acyl carrier protein + (R)-Hydroxydecanoyl-CoA in the cytosol. 3 Hydroxyacyl ACPCoA Transacylase, no gene assigned.
- (R)-3-Hydroxydodecanoyl-[acyl-carrier protein] + CoA ⇌ Acyl carrier protein + (R)-3-Hydroxydodecanoyl-CoA in the cytosol. 3 Hydroxyacyl ACPCoA Transacylase, no gene assigned.
- (R)-3-Hydroxytetradecanoyl-[acyl-carrier protein] + CoA ⇌ Acyl carrier protein + (R)-3-hydroxytetradecanoyl-coa in the cytosol. 3 Hydroxyacyl ACPCoA Transacylase, no gene assigned.
- (R)-3-Hydroxyhexanoyl-[acyl-carrier protein] + CoA ⇌ Acyl carrier protein + (R)-Hydroxyhexanoyl-CoA in the cytosol. 3 Hydroxyacyl ACPCoA Transacylase, no gene assigned.
- (R)-3-Hydroxyoctanoyl-[acyl-carrier protein] + CoA ⇌ Acyl carrier protein + (R)-Hydroxyoctanoyl-CoA in the cytosol. 3 Hydroxyacyl ACPCoA Transacylase, no gene assigned.
- (R)-Hydroxyoctanoyl-CoA + Medium-chain length Polyhydroxyalkanoate growing. → CoA + C8:0-Medium-chain length Polyhydroxyalkanoate. in the cytosol. PHAPC80, encoded by WP_079637458.1.
- CoA + C8:0-Medium-chain length Polyhydroxyalkanoate. → (R)-Hydroxyoctanoyl-CoA + Medium-chain length Polyhydroxyalkanoate growing. in the cytosol. DPHAPC80, encoded by WP_079639552.1.
- 3-Oxooctanoyl-CoA + H+ + NADPH ⇌ NADP+ + (R)-Hydroxyoctanoyl-CoA in the cytosol. 3R  3 Hydroxyacyl CoANADP oxidoreductase (EC 1.1.1.36), encoded by WP_079638122.1.
- (R)-Hydroxydecanoyl-CoA + Medium-chain length Polyhydroxyalkanoate growing. → CoA + C10:0-Medium-chain length Polyhydroxyalkanoate. in the cytosol. PHAPC100, encoded by WP_079637458.1.
- CoA + C10:0-Medium-chain length Polyhydroxyalkanoate. → (R)-Hydroxydecanoyl-CoA + Medium-chain length Polyhydroxyalkanoate growing. in the cytosol. DPHAPC100, encoded by WP_079639552.1.
- 3-Oxodecanoyl-CoA + H+ + NADPH ⇌ NADP+ + (R)-Hydroxydecanoyl-CoA in the cytosol. 3R  3 Hydroxyacyl CoANADP oxidoreductase (EC 1.1.1.36), encoded by WP_079638122.1.
- (R)-3-Hydroxydodecanoyl-CoA + Medium-chain length Polyhydroxyalkanoate growing. → CoA + C12:0-Medium-chain length Polyhydroxyalkanoate. in the cytosol. PHAPC120, encoded by WP_079637458.1.
- CoA + C12:0-Medium-chain length Polyhydroxyalkanoate. → (R)-3-Hydroxydodecanoyl-CoA + Medium-chain length Polyhydroxyalkanoate growing. in the cytosol. DPHAPC120, encoded by WP_079639552.1.
- 3-Oxododecanoyl-CoA + H+ + NADPH ⇌ NADP+ + (R)-3-Hydroxydodecanoyl-CoA in the cytosol. R  Hydroxyacyl CoANADP oxidoreductase, encoded by WP_079638122.1.
- (R)-Hydroxydodecanoyl-5-en-CoA + Medium-chain length Polyhydroxyalkanoate growing. → CoA + C12:1-Medium-chain length Polyhydroxyalkanoate. in the cytosol. PHAPC121, encoded by WP_079637458.1.
- CoA + C12:1-Medium-chain length Polyhydroxyalkanoate. → (R)-Hydroxydodecanoyl-5-en-CoA + Medium-chain length Polyhydroxyalkanoate growing. in the cytosol. DPHAPC121, encoded by WP_079639552.1.
- (R)-3-hydroxytetradecanoyl-coa + Medium-chain length Polyhydroxyalkanoate growing. → CoA + C14:0-Medium-chain length Polyhydroxyalkanoate. in the cytosol. PHAPC140, encoded by WP_079637458.1.
- CoA + C14:0-Medium-chain length Polyhydroxyalkanoate. → (R)-3-hydroxytetradecanoyl-coa + Medium-chain length Polyhydroxyalkanoate growing. in the cytosol. DPHAPC140, encoded by WP_079639552.1.
- 3-Oxotetradecanoyl-CoA + H+ + NADPH ⇌ NADP+ + (R)-3-hydroxytetradecanoyl-coa in the cytosol. 3R  3 Hydroxyacyl CoANADP oxidoreductase (EC 1.1.1.36), encoded by WP_079638122.1.
- (R)-3-hydroxy-cis-myristol-7-eoyl-CoA + Medium-chain length Polyhydroxyalkanoate growing. → CoA + C14:1-Medium-chain length Polyhydroxyalkanoate. in the cytosol. PHAPC141, encoded by WP_079637458.1.
- CoA + C14:1-Medium-chain length Polyhydroxyalkanoate. → (R)-3-hydroxy-cis-myristol-7-eoyl-CoA + Medium-chain length Polyhydroxyalkanoate growing. in the cytosol. DPHAPC141, encoded by WP_079639552.1.
- (R)-Hydroxyhexanoyl-CoA + Medium-chain length Polyhydroxyalkanoate growing. → CoA + C6:0-Medium-chain length Polyhydroxyalkanoate in the cytosol. PHAPC60, encoded by WP_079637458.1.
- CoA + C6:0-Medium-chain length Polyhydroxyalkanoate → (R)-Hydroxyhexanoyl-CoA + Medium-chain length Polyhydroxyalkanoate growing. in the cytosol. DPHAPC60, encoded by WP_079639552.1.
- 3-Oxohexanoyl-CoA + H+ + NADPH ⇌ NADP+ + (R)-Hydroxyhexanoyl-CoA in the cytosol. 3R  3 Hydroxyacyl CoANADP oxidoreductase (EC 1.1.1.36), encoded by WP_079638122.1.

Genes: WP_079639552.1, WP_079637458.1, WP_079638122.1

Subsystem: PHAs Metabolism